# Multi-process regulation > Programmed Cell Death (PCD) system > PCD suppressor (BON)

Organism: Ananas comosus
Source: MapMan bin assignment (PLAZA 5.0)

Genes assigned to this bin (2):
- Aco002397
- Aco019056

Identifier: 27.2.5
Parent bin: Multi-process regulation > Programmed Cell Death (PCD) system
